MapMan bin: Lipid metabolism > glycerolipid biosynthesis > phosphatidate > plastidial phosphatidate biosynthesis
Species: Gossypium hirsutum
Database: MapMan bin assignment (PLAZA 5.0)
Identifier: 5.2.1.1
Parent bin: Lipid metabolism > glycerolipid biosynthesis > phosphatidate
Child terms with annotated genes: Lipid metabolism > glycerolipid biosynthesis > phosphatidate > plastidial phosphatidate biosynthesis > dihydroxyacetone phosphate reductase (SFD1) (2); Lipid metabolism > glycerolipid biosynthesis > phosphatidate > plastidial phosphatidate biosynthesis > glycerol-3-phosphate acyltransferase (ATS1) (6); Lipid metabolism > glycerolipid biosynthesis > phosphatidate > plastidial phosphatidate biosynthesis > lysophosphatidate acyltransferase (ATS2) (4)

Lipid metabolism > glycerolipid biosynthesis > phosphatidate > plastidial phosphatidate biosynthesis > dihydroxyacetone phosphate reductase (SFD1) (2):
Gohir.A05G402600, Gohir.D04G012900

Lipid metabolism > glycerolipid biosynthesis > phosphatidate > plastidial phosphatidate biosynthesis > glycerol-3-phosphate acyltransferase (ATS1) (6):
Gohir.A08G153600, Gohir.D08G174500, Gohir.D11G030600, Gohir.A03G000032, Gohir.D03G176300, Gohir.A11G028600

Lipid metabolism > glycerolipid biosynthesis > phosphatidate > plastidial phosphatidate biosynthesis > lysophosphatidate acyltransferase (ATS2) (4):
- Gohir.A05G053300
- Gohir.A06G097800
- Gohir.D05G054900
- Gohir.D06G098450
